Clusters of the STRING functional association network
Organism: Phoenix dactylifera

Mixed, incl. Macrophage migration inhibitory factor (MIF), and Plant protein of unknown function: LOC103698203, LOC103698910, LOC103699175, LOC103699433, LOC103699485, LOC103700010, LOC103706216, LOC103708178, LOC103709290, LOC103711532, LOC103714863, LOC103716257, LOC103716728, LOC103717157, LOC103717501, LOC103722612, LOC103696432, LOC113461925, LOC103706940, LOC113463031
Mixed, incl. Macrophage migration inhibitory factor (MIF), and Endoribonuclease inhibitor activity: LOC103698203, LOC103698910, LOC103700010, LOC103708178, LOC103709290, LOC103711532, LOC103714863, LOC103716257, LOC103716728, LOC103717501, LOC103722612, LOC103696432, LOC113461925, LOC103706940, LOC113463031
Mixed, incl. Macrophage migration inhibitory factor (MIF), and Endoribonuclease inhibitor activity: LOC103698203, LOC103698910, LOC103708178, LOC103709290, LOC103711532, LOC103716728, LOC103717501, LOC103722612, LOC103696432, LOC103706940
Endoribonuclease inhibitor activity, and Double-stranded DNA-binding domain: LOC103698203, LOC103708178, LOC103709290, LOC103711532, LOC103716728
Eukaryotic 43S preinitiation complex: LOC103704049, LOC103705070, LOC103710816, LOC103714794, LOC103718226
Mixed, incl. Nuclear transport factor 2 (NTF2) domain, and Nucleic acid binding protein NABP: LOC103695455, LOC103695838, LOC103697279, LOC103697761, LOC103698638, LOC103700811, LOC103701463, LOC103701752, LOC103702249, LOC103702622, LOC103702896, LOC103703890, LOC103704151, LOC103706925, LOC103707008, LOC103707105, LOC103708263, LOC103704447, LOC103709394, LOC103710303, LOC103710991, LOC103711033, LOC103714682, LOC103714873, LOC103715858, LOC103716161, LOC103716773, LOC103717996, LOC103718343, LOC103718896, LOC103719590, LOC103721095, LOC103721144, LOC103722087, LOC103722724, LOC103723048, LOC103709211, LOC103718901, LOC103722755, LOC113461301, LOC113462997, LOC103711857, LOC103718213
Mixed, incl. Nuclear transport factor 2 (NTF2) domain, and Nucleic acid binding protein NABP: LOC103695455, LOC103697279, LOC103697761, LOC103700811, LOC103701463, LOC103701752, LOC103702249, LOC103702622, LOC103702896, LOC103703890, LOC103704151, LOC103706925, LOC103707008, LOC103707105, LOC103708263, LOC103709394, LOC103710303, LOC103711033, LOC103714682, LOC103714873, LOC103715858, LOC103716773, LOC103717996, LOC103718343, LOC103718896, LOC103719590, LOC103721144, LOC103722087, LOC103722724, LOC103723048, LOC103709211, LOC103718901, LOC103722755, LOC113461301, LOC113462997, LOC103711857, LOC103718213
Nuclear transport factor 2 (NTF2) domain, and Nucleic acid binding protein NABP: LOC103695455, LOC103697279, LOC103697761, LOC103701463, LOC103702249, LOC103702896, LOC103703890, LOC103704151, LOC103706925, LOC103707008, LOC103707105, LOC103708263, LOC103709394, LOC103710303, LOC103711033, LOC103714682, LOC103714873, LOC103715858, LOC103716773, LOC103717996, LOC103722087, LOC113461301, LOC113462997, LOC103711857, LOC103718213
Nuclear transport factor 2 (NTF2) domain, and Nucleic acid binding protein NABP: LOC103695455, LOC103697761, LOC103703890, LOC103704151, LOC103706925, LOC103707008, LOC103707105, LOC103708263, LOC103709394, LOC103714682, LOC103714873, LOC103716773, LOC103717996, LOC103722087, LOC113461301, LOC103711857, LOC103718213
Nuclear transport factor 2 (NTF2) domain, and Nucleic acid binding protein NABP: LOC103695455, LOC103697761, LOC103703890, LOC103704151, LOC103706925, LOC103707008, LOC103707105, LOC103708263, LOC103709394, LOC103714682, LOC103722087, LOC103711857
Nuclear transport factor 2 (NTF2) domain, and Ubiquitin carboxyl-terminal hydrolase: LOC103695455, LOC103697761, LOC103703890, LOC103709394, LOC103714682, LOC103711857
Mixed, incl. 3-UTR-mediated mRNA destabilization, and Coiled-coil region of Oberon: LOC103697279, LOC103701463, LOC103702249, LOC103702896, LOC103710303, LOC103715858, LOC113462997
Zinc-binding, and Domain in the RNA-binding Lupus La protein: LOC103700811, LOC103718343, LOC103718896, LOC103719590, LOC103721144, LOC103709211
MYND finger, and Plastocyanin-like domain: LOC103695838, LOC103698638, LOC103704447, LOC103710991, LOC103716161
Mixed, incl. Protein of unknown function, DUF604, and Mitochondrial proton-transporting ATP synthase complex assembly: LOC103699608, LOC103700505, LOC103701648, LOC103702404, LOC103703378, LOC103704126, LOC103704293, LOC103704549, LOC103705465, LOC103705489, LOC103707257, LOC103708518, LOC103708714, LOC103709398, LOC103710607, LOC103711598, LOC103714419, LOC103714542, LOC103716328, LOC103716754, LOC103716918, LOC103719664, LOC103721075, LOC103721791, LOC103698315, LOC103702744
Mixed, incl. Protein of unknown function, DUF604, and Mitochondrial proton-transporting ATP synthase complex assembly: LOC103699608, LOC103700505, LOC103701648, LOC103703378, LOC103704126, LOC103704549, LOC103705465, LOC103705489, LOC103707257, LOC103708518, LOC103709398, LOC103710607, LOC103714542, LOC103716328, LOC103716754, LOC103716918, LOC103719664, LOC103721075, LOC103721791, LOC103698315, LOC103702744
Mixed, incl. Protein of unknown function, DUF604, and Acetylglucosaminyltransferase activity: LOC103699608, LOC103701648, LOC103704126, LOC103704549, LOC103705489, LOC103707257, LOC103708518, LOC103714542, LOC103716754, LOC103716918, LOC103719664, LOC103721075, LOC103698315, LOC103702744
Mixed, incl. Protein of unknown function, DUF604, and Acetylglucosaminyltransferase activity: LOC103701648, LOC103707257, LOC103716754, LOC103716918, LOC103698315, LOC103702744
Mixed, incl. Leucine-zipper of ternary complex factor MIP1, and Acetylglucosaminyltransferase activity: LOC103699608, LOC103704126, LOC103704549, LOC103705489, LOC103714542
Mitochondrial proton-transporting ATP synthase complex assembly, and Synthesis of PG: LOC103700505, LOC103703378, LOC103705465, LOC103716328, LOC103721791
Mixed, incl. Negative regulation of short-day photoperiodism, flowering, and Response to far red light: LOC103702404, LOC103704293, LOC103708714, LOC103711598, LOC103714419
Mixed, incl. Nodulin-like, and snRNA processing: LOC103695600, LOC103696035, LOC103697599, LOC103698693, LOC103699272, LOC103701271, LOC103703171, LOC103703256, LOC103706691, LOC103706807, LOC103707850, LOC103709505, LOC103709981, LOC103710167, LOC103710110, LOC103713702, LOC103713685, LOC103714943, LOC103715044, LOC103715713, LOC103716280, LOC103718325, LOC103718645, LOC103718627, LOC103719372, LOC103720080, LOC103720594, LOC103720565, LOC103722300, LOC103722299, LOC103724048, LOC103707637, LOC103715109, LOC103700928, LOC103702202, LOC103712267, LOC103713274
Mixed, incl. Nodulin-like, and snRNA processing: LOC103695600, LOC103697599, LOC103698693, LOC103699272, LOC103701271, LOC103703256, LOC103706691, LOC103706807, LOC103707850, LOC103709505, LOC103709981, LOC103710167, LOC103710110, LOC103713702, LOC103714943, LOC103715044, LOC103715713, LOC103716280, LOC103718325, LOC103718645, LOC103718627, LOC103719372, LOC103720080, LOC103720594, LOC103720565, LOC103722300, LOC103722299, LOC103724048, LOC103707637, LOC103715109, LOC103702202, LOC103713274
Mixed, incl. snRNA processing, and Nodulin-like: LOC103695600, LOC103697599, LOC103698693, LOC103699272, LOC103701271, LOC103703256, LOC103706691, LOC103706807, LOC103707850, LOC103709505, LOC103710167, LOC103710110, LOC103713702, LOC103714943, LOC103716280, LOC103718325, LOC103718645, LOC103718627, LOC103720080, LOC103722300, LOC103722299, LOC103724048, LOC103707637, LOC103715109, LOC103702202, LOC103713274
Mixed, incl. snRNA processing, and Unsaturated fatty acid metabolic process: LOC103695600, LOC103697599, LOC103698693, LOC103699272, LOC103701271, LOC103703256, LOC103706691, LOC103706807, LOC103709505, LOC103710110, LOC103714943, LOC103716280, LOC103718325, LOC103718645, LOC103718627, LOC103720080, LOC103722299, LOC103724048, LOC103715109, LOC103702202, LOC103713274
Mixed, incl. Integrator complex, and snRNA processing: LOC103695600, LOC103697599, LOC103698693, LOC103701271, LOC103706691, LOC103706807, LOC103710110, LOC103714943, LOC103716280, LOC103718645, LOC103718627, LOC103720080, LOC103724048, LOC103715109, LOC103702202, LOC103713274
Mixed, incl. Integrator complex, and snRNA processing: LOC103697599, LOC103698693, LOC103706807, LOC103710110, LOC103714943, LOC103716280, LOC103718645, LOC103718627, LOC103720080, LOC103724048, LOC103713274
Integrator complex, and snRNA processing: LOC103706807, LOC103710110, LOC103714943, LOC103720080, LOC103724048
Eukaryotic translation initiation factor 1A, and Translation initiation factor SUI1: LOC103702486, LOC103703480, LOC103720555, LOC103721428, LOC103696303
Fatty acid elongation: LOC103696797, LOC103698855, LOC103703452, LOC103703465, LOC103704043, LOC103705939, LOC103708803, LOC103711599, LOC103711618, LOC103711887, LOC103712420, LOC103714454, LOC103715020, LOC103716202, LOC103718379, LOC103720290, LOC103724151
Fatty acid elongation: LOC103696797, LOC103703452, LOC103703465, LOC103705939, LOC103711599, LOC103711618, LOC103712420, LOC103714454, LOC103715020, LOC103716202, LOC103718379, LOC103720290
Ketoreductase activity, and Fatty acid elongase complex: LOC103696797, LOC103703452, LOC103703465, LOC103705939, LOC103711599, LOC103720290
Very-long-chain 3-ketoacyl-CoA synthase activity, and Zein-binding: LOC103702285, LOC103704052, LOC103714812, LOC103715060, LOC103697860
Mixed, incl. charged-tRNA amino acid modification, and jmjN domain: LOC103699558, LOC103713435, LOC103720474, LOC103720613, LOC103704316, LOC103706837
Mixed, incl. Cutin biosynthetic process, and FAE1/Type III polyketide synthase-like protein: LOC103705482, LOC103706335, LOC103715343, LOC103719366, LOC103719367
Ricin-type beta-trefoil, and Nucleotide-diphospho-sugar transferase: LOC103700999, LOC103710771, LOC103710807, LOC103709945, LOC103721131
Mixed, incl. WAX2 C-terminal domain, and Cuticle development: LOC103703205, LOC103707987, LOC103708748, LOC103710464, LOC103713448, LOC103715717, LOC103721895, LOC103723368, LOC103699030, LOC103695662, LOC103711898, LOC113463032, LOC103715577, LOC103716151
WAX2 C-terminal domain, and Cuticle development: LOC103708748, LOC103710464, LOC103715717, LOC103695662, LOC103711898, LOC113463032, LOC103715577
Mixed, incl. Group II intron splicing, and mRNA stabilization: LOC103696016, LOC103697308, LOC103699180, LOC103700440, LOC103700992, LOC103702356, LOC103702875, LOC103702861, LOC103704408, LOC103705656, LOC103707165, LOC103708030, LOC103708513, LOC103710015, LOC103712663, LOC103712780, LOC103714927, LOC103714942, LOC103715601, LOC103715764, LOC103716574, LOC103721218, LOC103721821, LOC103709497, LOC103715437, LOC103719903, LOC103722156
Mixed, incl. Group II intron splicing, and APO RNA-binding: LOC103696016, LOC103697308, LOC103700440, LOC103700992, LOC103702356, LOC103702875, LOC103702861, LOC103707165, LOC103708030, LOC103710015, LOC103712780, LOC103714942, LOC103715601, LOC103715764, LOC103716574, LOC103721821, LOC103709497, LOC103715437, LOC103719903, LOC103722156
